Pathway: Pentose phosphate pathway - Bremerella sp. P1
KEGG pathway brem00030
Organism: Bremerella sp. P1 (Prokaryotes > Bacteria > Planctomycetota > Bremerella)
Projected from a reference pathway through KEGG orthologs, so not all of it need apply to this organism.
Class: Metabolism > Carbohydrate metabolism

Pentose phosphate pathway (Pentose phosphate cycle) (module M00004, complete in this genome):
Step 1: beta-D-Glucose 6-phosphate => D-Glucono-1,5-lactone 6-phosphate. beta-D-Glucose 6-phosphate + NADP+ <=> D-Glucono-1,5-lactone 6-phosphate + NADPH + H+ (R02736, EC 1.1.1.363, 1.1.1.49). Catalysed by glucose-6-phosphate 1-dehydrogenase: zwf (PSR63_00295). Alternatively: beta-D-Glucose 6-phosphate + NAD+ <=> D-Glucono-1,5-lactone 6-phosphate + NADH + H+ (R10907, EC 1.1.1.363). Catalysed by glucose-6-phosphate 1-dehydrogenase: zwf.
Step 2: D-Glucono-1,5-lactone 6-phosphate => 6-Phospho-D-gluconate. D-Glucono-1,5-lactone 6-phosphate + H2O <=> 6-Phospho-D-gluconate (R02035, EC 3.1.1.31). Catalysed by 6-phosphogluconolactonase: PSR63_11485.
Step 3: 6-Phospho-D-gluconate => D-Ribulose 5-phosphate. 6-Phospho-D-gluconate + NADP+ <=> D-Ribulose 5-phosphate + CO2 + NADPH + H+ (R01528, EC 1.1.1.44). Catalysed by 6-phosphogluconate dehydrogenase: gnd (PSR63_00310). Alternatively: 6-Phospho-D-gluconate + NAD+ <=> D-Ribulose 5-phosphate + CO2 + NADH + H+ (R10221, EC 1.1.1.343). Catalysed by 6-phosphogluconate dehydrogenase: gnd.
Step 4: D-Ribulose 5-phosphate <=> D-Xylulose 5-phosphate (R01529, EC 5.1.3.1). Catalysed by ribulose-phosphate 3-epimerase: PSR63_07750, rpe (PSR63_13950).
Step 5: From the product of step 3: D-Ribulose 5-phosphate <=> D-Ribose 5-phosphate. D-Ribose 5-phosphate <=> D-Ribulose 5-phosphate (R01056, EC 5.3.1.6). Catalysed by ribose 5-phosphate isomerase B: PSR63_13660.
Step 6: D-Ribose 5-phosphate + D-Xylulose 5-phosphate <=> Sedoheptulose 7-phosphate + D-Glyceraldehyde 3-phosphate. Sedoheptulose 7-phosphate + D-Glyceraldehyde 3-phosphate <=> D-Ribose 5-phosphate + D-Xylulose 5-phosphate (R01641, EC 2.2.1.1). Catalysed by transketolase: PSR63_07535, PSR63_07540, tkt (PSR63_16045).
Step 7: Sedoheptulose 7-phosphate + D-Glyceraldehyde 3-phosphate <=> D-Erythrose 4-phosphate + D-Fructose 6-phosphate (R08575, EC 2.2.1.2). Catalysed by transaldolase: PSR63_11920.
Step 8: D-Erythrose 4-phosphate + D-Xylulose 5-phosphate <=> D-Fructose 6-phosphate + D-Glyceraldehyde 3-phosphate. D-Fructose 6-phosphate + D-Glyceraldehyde 3-phosphate <=> D-Erythrose 4-phosphate + D-Xylulose 5-phosphate (R01067, EC 2.2.1.1). Catalysed by transketolase: PSR63_07535, PSR63_07540, tkt.
Step 9: D-Fructose 6-phosphate <=> alpha-D-Glucose 6-phosphate. alpha-D-Glucose 6-phosphate <=> D-Fructose 6-phosphate (R13199, EC 5.3.1.9). Catalysed by glucose-6-phosphate isomerase: pgi (PSR63_21245).
Step 10: alpha-D-Glucose 6-phosphate <=> beta-D-Glucose 6-phosphate (R02739, EC 5.3.1.9). Catalysed by glucose-6-phosphate isomerase: pgi.

Formaldehyde assimilation, ribulose monophosphate pathway (module M00345, partly present):
Step 1: D-Ribulose 5-phosphate + Formaldehyde <=> D-arabino-Hex-3-ulose 6-phosphate. Reaction R05338. No gene is listed for this step.
Step 2: D-arabino-Hex-3-ulose 6-phosphate <=> D-Fructose 6-phosphate. Reaction R05339. No gene is listed for this step.
Step 3: D-Fructose 6-phosphate => D-Fructose 1,6-bisphosphate. ATP + D-Fructose 6-phosphate <=> ADP + D-Fructose 1,6-bisphosphate (R00756, EC 2.7.1.11). Catalysed by ATP-dependent phosphofructokinase / diphosphate-dependent phosphofructokinase: PSR63_00320, PSR63_02080.
Step 4: D-Fructose 1,6-bisphosphate <=> D-Glyceraldehyde 3-phosphate. D-Fructose 1,6-bisphosphate <=> Glycerone phosphate + D-Glyceraldehyde 3-phosphate (R01068, EC 4.1.2.13). Catalysed by fructose-bisphosphate aldolase, class I: PSR63_21240; fructose-bisphosphate aldolase, class II: fba (PSR63_13415).

Further reactions:
  2-Dehydro-3-deoxy-6-phospho-D-gluconate <=> D-Glyceraldehyde 3-phosphate + Pyruvate (R05605, EC 4.1.2.14). Catalysed by 2-dehydro-3-deoxyphosphogluconate aldolase / (4S)-4-hydroxy-2-oxoglutarate aldolase: eda (PSR63_04120), PSR63_07235.
  D-Ribose 5-phosphate <=> 5-Phospho-alpha-D-ribose 1-diphosphate. ATP + D-Ribose 5-phosphate <=> AMP + 5-Phospho-alpha-D-ribose 1-diphosphate (R01049, EC 2.7.6.1). Catalysed by ribose-phosphate pyrophosphokinase: PSR63_16185.
  D-Fructose 6-phosphate <=> D-Fructose 1,6-bisphosphate. Diphosphate + D-Fructose 6-phosphate <=> Orthophosphate + D-Fructose 1,6-bisphosphate (R00764, EC 2.7.1.90). Catalysed by ATP-dependent phosphofructokinase / diphosphate-dependent phosphofructokinase: PSR63_00320, PSR63_02080.
  D-Fructose 1,6-bisphosphate => D-Fructose 6-phosphate. D-Fructose 1,6-bisphosphate + H2O <=> D-Fructose 6-phosphate + Orthophosphate (R00762, EC 3.1.3.11). Catalysed by fructose-1,6-bisphosphatase III: PSR63_07710.
  alpha-D-Glucose 6-phosphate <=> beta-D-Fructose 6-phosphate (R02740, EC 5.3.1.9). Catalysed by glucose-6-phosphate isomerase: pgi.
  D-Glycerate => 2-Phospho-D-glycerate. D-Glycerate + ATP <=> 2-Phospho-D-glycerate + ADP (R08572, EC 2.7.1.165). Catalysed by glycerate 2-kinase: PSR63_12415.
  D-Glucono-1,5-lactone => D-Gluconic acid. D-Glucono-1,5-lactone + H2O <=> D-Gluconic acid (R01519, EC 3.1.1.17). Catalysed by gluconolactonase: PSR63_17010, PSR63_20240.
  D-Ribose <=> D-Ribose 5-phosphate. ATP + D-Ribose <=> ADP + D-Ribose 5-phosphate (R01051, EC 2.7.1.15). Catalysed by ribokinase: rbsK (PSR63_25845).
  alpha-D-Ribose 1-phosphate <=> D-Ribose 5-phosphate (R01057, EC 5.4.2.2). Catalysed by phosphoglucomutase: PSR63_18275.
  beta-D-Glucose <=> D-Glucono-1,5-lactone. beta-D-Glucose + NAD+ <=> D-Glucono-1,5-lactone + NADH + H+ (R01520, EC 1.1.1.47). Catalysed by glucose 1-dehydrogenase: PSR63_10935.
  beta-D-Glucose <=> D-Glucono-1,5-lactone. beta-D-Glucose + NADP+ <=> D-Glucono-1,5-lactone + NADPH + H+ (R01521, EC 1.1.1.47). Catalysed by glucose 1-dehydrogenase: PSR63_10935.
  2-Deoxy-D-ribose 5-phosphate <=> D-Glyceraldehyde 3-phosphate. 2-Deoxy-D-ribose 5-phosphate <=> D-Glyceraldehyde 3-phosphate + Acetaldehyde (R01066, EC 4.1.2.4). Catalysed by deoxyribose-phosphate aldolase: deoC (PSR63_05940).
  Deoxyribose <=> 2-Deoxy-D-ribose 5-phosphate. 2-Deoxy-D-ribose 5-phosphate + ADP <=> Deoxyribose + ATP (R02750, EC 2.7.1.15). Catalysed by ribokinase: rbsK.
  D-Glucose => D-Glucono-1,5-lactone. D-Glucose + Ubiquinone <=> D-Glucono-1,5-lactone + Ubiquinol (R06620, EC 1.1.5.2). Catalysed by quinoprotein glucose dehydrogenase: PSR63_14305.

Other genes on the map:
  rpiB (PSR63_16420): ribose 5-phosphate isomerase
  PSR63_23390: glucose 1-dehydrogenase [K22969; EC 1.1.1.47]

Modules complete in this genome:
  Pentose phosphate pathway (Pentose phosphate cycle) (M00004)
  PRPP biosynthesis, ribose-5P => PRPP (M00005)
  Pentose phosphate pathway, oxidative phase, glucose-6P => ribulose-5P (M00006)
  Pentose phosphate pathway, non-oxidative phase, fructose-6P => ribose-5P (M00007)
